Organism: Cucumis melo
Source: MuskmelonCyc enzyme list, placed on PMN pathways by enzyme name (computationally predicted pathway/genome database)

Reaction steps:
1. ATP + β-D-fructofuranose 6-phosphate => H+ + ADP + β-D-fructofuranose 1,6-bisphosphate (EC 2.7.1.11)
   enzyme: 6-phosphofructokinase, encoded by MELO3C032442.2, MELO3C018966.2, MELO3C017646.2, MELO3C032910.2, MELO3C015428.2, MELO3C025948.2, MELO3C013009.2, MELO3C013010.2
2. β-D-fructofuranose 6-phosphate + diphosphate => H+ + phosphate + β-D-fructofuranose 1,6-bisphosphate (EC 2.7.1.90)
   enzyme: diphosphate:fructose-6-phosphate 1-phosphotransferase, encoded by MELO3C017063.2, MELO3C007421.2, MELO3C024296.2, MELO3C021720.2
3. β-D-fructofuranose 1,6-bisphosphate <=> glycerone phosphate + D-glyceraldehyde 3-phosphate (EC 4.1.2.13)
   enzyme: fructose-bisphosphate aldolase, encoded by MELO3C024519.2, MELO3C005333.2, MELO3C013203.2, MELO3C023354.2, MELO3C009438.2
   follows step 1
4. glycerone phosphate <=> D-glyceraldehyde 3-phosphate (EC 5.3.1.1)
   enzyme: triose-phosphate isomerase, encoded by MELO3C008879.2, MELO3C020780.2, MELO3C025916.2
5. D-glyceraldehyde 3-phosphate + phosphate + NAD+ <=> H+ + 3-phospho-D-glyceroyl phosphate + NADH (EC 1.2.1.12)
   enzyme: glyceraldehyde-3-phosphate dehydrogenase, encoded by MELO3C014752.2, MELO3C017044.2, MELO3C012599.2, MELO3C008219.2, MELO3C019633.2, MELO3C002342.2, MELO3C002343.2, MELO3C031341.2
   follows step 3
6. 3-phospho-D-glyceroyl phosphate + ADP <=> 3-phospho-D-glycerate + ATP (EC 2.7.2.3)
   enzyme: phosphoglycerate kinase, encoded by MELO3C012604.2, MELO3C019634.2, MELO3C009351.2
7. D-glyceraldehyde 3-phosphate + NADP+ + H2O => 2 H+ + 3-phospho-D-glycerate + NADPH (EC 1.2.1.9)
   enzyme: NADP-dependent glyceraldehyde-3-phosphate dehydrogenase, encoded by MELO3C004430.2
   follows step 4
8. 3-phospho-D-glycerate <=> 2-phospho-D-glycerate (EC 5.4.2.12)
   enzyme: 2,3-bisphosphoglycerate-independent phosphoglycerate mutase, encoded by MELO3C025275.2, MELO3C022075.2
   follows step 6
9. 2-phospho-D-glycerate <=> phosphoenolpyruvate + H2O (EC 4.2.1.11)
   enzyme: enolase, encoded by MELO3C024514.2, MELO3C017268.2, MELO3C020579.2, MELO3C026748.2
10. H+ + phosphoenolpyruvate + ADP => pyruvate + ATP (EC 2.7.1.40)
   enzyme: pyruvate kinase, encoded by MELO3C018027.2, MELO3C024508.2, MELO3C024509.2, MELO3C005271.2, MELO3C033783.2, MELO3C027439.2, MELO3C027470.2, MELO3C027477.2, MELO3C027478.2, MELO3C027731.2, MELO3C028114.2, MELO3C000517.2, MELO3C027740.2, MELO3C027760.2, MELO3C027825.2, MELO3C028505.2, MELO3C027973.2, MELO3C028536.2, MELO3C028079.2, MELO3C028080.2, MELO3C011769.2, MELO3C029236.2, MELO3C019624.2, MELO3C003381.2, MELO3C030579.2, MELO3C030821.2, MELO3C021797.2, MELO3C014732.2, MELO3C014272.2, MELO3C006964.2

Genes (68): MELO3C032442.2, MELO3C018966.2, PFK, MELO3C032910.2, MELO3C015428.2, MELO3C025948.2, MELO3C013009.2, MELO3C013010.2, PFP-ALPHA, MELO3C007421.2, MELO3C024296.2, MELO3C021720.2, MELO3C024519.2, MELO3C005333.2, MELO3C013203.2, MELO3C023354.2, MELO3C009438.2, MELO3C008879.2, MELO3C020780.2, MELO3C025916.2, MELO3C014752.2, MELO3C017044.2, MELO3C012599.2, MELO3C008219.2, MELO3C019633.2, MELO3C002342.2, MELO3C002343.2, MELO3C031341.2, MELO3C012604.2, MELO3C019634.2, MELO3C009351.2, MELO3C004430.2, MELO3C025275.2, MELO3C022075.2, MELO3C024514.2, MELO3C017268.2, MELO3C020579.2, MELO3C026748.2, MELO3C018027.2, MELO3C024508.2, MELO3C024509.2, MELO3C005271.2, MELO3C033783.2, MELO3C027439.2, MELO3C027470.2, MELO3C027477.2, MELO3C027478.2, MELO3C027731.2, MELO3C028114.2, MELO3C000517.2, MELO3C027740.2, MELO3C027760.2, MELO3C027825.2, MELO3C028505.2, MELO3C027973.2, MELO3C028536.2, MELO3C028079.2, MELO3C028080.2, MELO3C011769.2, MELO3C029236.2, MELO3C019624.2, MELO3C003381.2, MELO3C030579.2, MELO3C030821.2, MELO3C021797.2, MELO3C014732.2, MELO3C014272.2, MELO3C006964.2

Pathway name: glycolysis IV (plant cytosol)

Identifier: PWY-1042
Synonyms: glycolysis 4
Pathway class: Glycolysis
Part of: superpathway of cytosolic glycolysis (plants), pyruvate dehydrogenase and TCA cycle
Linked pathways: β-D-fructofuranose 6-phosphate -> sucrose degradation III (sucrose invertase)
Evidence in the reference record: computational

Summary (from the reference record of this pathway):
General Background Glycolysis, which was first studied as a pathway for the utilization of glucose, is one of the components of central metabolism, the other two being the pentose phosphate pathway and the TCA cycle II (plants and fungi). As such, its functioning is essential under all conditions of growth because it produces six (β-D-glucose 6-phosphate, β-D-fructofuranose 6-phosphate, glycerone phosphate, 3-phospho-D-glycerate, phosphoenolpyruvate, and pyruvate) of the 13 precursor metabolites that are the starting materials for the biosynthesis of building blocks for macromolecules and other needed small molecules. Glycolysis can be found, if at least in part, in all organisms. Glycolysis has evolved as a catabolic anaerobic pathway that fulfills two essential functions: i) it oxidizes hexoses to generate ATP, reductants and pyruvate, and ii) it is an amphibolic pathway (pathway that involves both catabolism and anabolism) because it can reversibly produce hexoses from various low-molecular weight molecules. Because various degradation pathways feed into glycolysis at many different points, glycolysis or portions of it run in the forward or reverse direction, depending on the carbon source being utilized, in order to satisfy the cell's need for precursor metabolites. This switching of direction is possible because all but two of the enzymatic reactions comprising glycolysis are reversible, and the conversions catalyzed by the two exceptions are rendered functionally reversible by other enzymes (fructose-1,6-bisphosphatase I and phosphoenolpyruvate synthetase) that catalyze different irreversible reactions flowing in the opposite direction. About This Pathway In plants, glycolysis is the predominant pathway fueling respiration (see TCA cycle I (prokaryotic)) because, unlike animal mitochondria, plant mitochondria rarely respire fatty acids. In plants, this pathway occurs in two different subcellular locations: the cytosol and plastids, which are the sites of sucrose degradation III (sucrose invertase) and starch degradation I, respectively. Whereas the plastidic glycolysis pathway (see glycolysis I (from glucose 6-phosphate)) is identical to the conventional microbial glycolysis, the cytosolic pathway (i.e. this pathway) is slightly modified. These pathways can interact with one another though the action of highly selective transporters present in the inner plastid envelope. In chloroplasts in the dark, as well as in plastids of non-photosynthetic tissues, the primary function of glycolysis I (from glucose 6-phosphate) is the degradation of starch to generate carbon skeletons, reductants and ATP for anabolic pathways such as that of fatty acid biosynthesis initiation I via pyruvate decarboxylation to acetyl CoA. In the cytosol, the same products are generated from the degradation of sucrose. In the cytosol, there are two alternative reactions to the plastidic pathway: EC 2.7.1.90 and EC 1.2.1.9. The former represents an alternative to EC 2.7.1.11; this reaction utilizes diphosphate rather than ATP to convert β-D-fructofuranose 6-phosphate to β-D-fructofuranose 1,6-bisphosphate. The plant cytosol lacks soluble inorganic alkaline pyrophosphatases (PPiases) and, consequently, contains higher concentrations of diphosphate (up to 0.3 mM ). It has been proposed that the utilization of pyrophosphate rather than that of ATP in glycolysis is favored under nutritional Pi deprivation or oxygen deficiency [PMID 15012287]. The latter reaction, EC 1.2.1.9, provides a bypass between D-glyceraldehyde 3-phosphate and 3-phospho-D-glycerate, which allows for their conversion without phosphorylation by a non-phosphorylating glyceraldehyde 3-P dehydrogenase [PMID 15012287, 16927206]. This reaction produces NADPH but not ATP.
